# Folate biosynthesis - Pomacea canaliculata (golden apple snail)
KEGG pathway pcan00790
Organism: Pomacea canaliculata (golden apple snail) (Eukaryotes > Animals > other Protostomes > Mollusks)
Projected from a reference pathway through KEGG orthologs, so not all of it need apply to this organism.
Class: Metabolism > Metabolism of cofactors and vitamins

Tetrahydrobiopterin biosynthesis, GTP => BH4 (module M00842, complete in this genome):
1. GTP => Formamidopyrimidine nucleoside triphosphate. GTP + H2O <=> Formamidopyrimidine nucleoside triphosphate (R00428, EC 3.5.4.16). Catalysed by GTP cyclohydrolase IA: 112571198.
2. Formamidopyrimidine nucleoside triphosphate => 2,5-Diaminopyrimidine nucleoside triphosphate. Formamidopyrimidine nucleoside triphosphate + H2O <=> 2,5-Diaminopyrimidine nucleoside triphosphate + Formate (R05046, EC 3.5.4.16). Catalysed by GTP cyclohydrolase IA: 112571198.
3. 2,5-Diaminopyrimidine nucleoside triphosphate <=> 2,5-Diamino-6-(5'-triphosphoryl-3',4'-trihydroxy-2'-oxopentyl)-amino-4-oxopyrimidine (R05048, EC 3.5.4.16). Catalysed by GTP cyclohydrolase IA: 112571198.
4. 2,5-Diamino-6-(5'-triphosphoryl-3',4'-trihydroxy-2'-oxopentyl)-amino-4-oxopyrimidine => 7,8-Dihydroneopterin 3'-triphosphate. 7,8-Dihydroneopterin 3'-triphosphate + H2O <=> 2,5-Diamino-6-(5'-triphosphoryl-3',4'-trihydroxy-2'-oxopentyl)-amino-4-oxopyrimidine (R04639, EC 3.5.4.16). Catalysed by GTP cyclohydrolase IA: 112571198.
5. 7,8-Dihydroneopterin 3'-triphosphate => 6-Pyruvoyltetrahydropterin. 7,8-Dihydroneopterin 3'-triphosphate <=> 6-Pyruvoyltetrahydropterin + Triphosphate (R04286, EC 4.2.3.12). Catalysed by 6-pyruvoyltetrahydropterin/6-carboxytetrahydropterin synthase: 112554183.
6. 6-Pyruvoyltetrahydropterin => Tetrahydrobiopterin. Tetrahydrobiopterin + 2 NADP+ <=> 6-Pyruvoyltetrahydropterin + 2 NADPH + 2 H+ (R08208, EC 1.1.1.153). Catalysed by sepiapterin reductase: 112564120.

Molybdenum cofactor biosynthesis, GTP => molybdenum cofactor (module M00880, complete in this genome):
1. GTP => (8S)-3',8-Cyclo-7,8-dihydroguanosine 5'-triphosphate. GTP + S-Adenosyl-L-methionine + Reduced acceptor <=> (8S)-3',8-Cyclo-7,8-dihydroguanosine 5'-triphosphate + 5'-Deoxyadenosine + L-Methionine + Acceptor (R09394, EC 4.1.99.22). Catalysed by GTP 3',8-cyclase / cyclic pyranopterin monophosphate synthase: 112570570.
2. (8S)-3',8-Cyclo-7,8-dihydroguanosine 5'-triphosphate => Precursor Z. (8S)-3',8-Cyclo-7,8-dihydroguanosine 5'-triphosphate + H2O <=> Precursor Z + Diphosphate (R11372, EC 4.6.1.17). Catalysed by GTP 3',8-cyclase / cyclic pyranopterin monophosphate synthase: 112570570.
3. Precursor Z => Molybdopterin. Precursor Z + 2 Thiocarboxy-[sulfur-carrier protein] <=> Molybdopterin + 2 Sulfur-carrier protein (R09395, EC 2.8.1.12). Catalysed by molybdopterin synthase catalytic subunit: 112554433.
4. Molybdopterin => Adenylated molybdopterin. ATP + Molybdopterin <=> Diphosphate + Adenylated molybdopterin (R09726, EC 2.7.7.75). Catalysed by gephyrin: 112570750.
5. Adenylated molybdopterin => Molybdoenzyme molybdenum cofactor. Adenylated molybdopterin + Molybdate <=> Molybdoenzyme molybdenum cofactor + AMP + H2O (R09735, EC 2.10.1.1). Catalysed by gephyrin: 112570750.

Tetrahydrofolate biosynthesis, GTP => THF (module M00126, partly present):
1. GTP => Formamidopyrimidine nucleoside triphosphate. Reaction R00428 (112571198), as in step 1 of module M00842.
2. Formamidopyrimidine nucleoside triphosphate => 2,5-Diaminopyrimidine nucleoside triphosphate. Reaction R05046 (112571198), as in step 2 of module M00842.
3. 2,5-Diaminopyrimidine nucleoside triphosphate => 2,5-Diamino-6-(5'-triphosphoryl-3',4'-trihydroxy-2'-oxopentyl)-amino-4-oxopyrimidine. Reaction R05048 (112571198), as in step 3 of module M00842.
4. 2,5-Diamino-6-(5'-triphosphoryl-3',4'-trihydroxy-2'-oxopentyl)-amino-4-oxopyrimidine => 7,8-Dihydroneopterin 3'-triphosphate. Reaction R04639 (112571198), as in step 4 of module M00842.
5. 7,8-Dihydroneopterin 3'-triphosphate => Dihydroneopterin phosphate. Reaction R04638. No gene is listed for this step.
6. Dihydroneopterin phosphate => 7,8-Dihydroneopterin. Reaction R04621. No gene is listed for this step.
Alternative to steps 5-6: 7,8-Dihydroneopterin 3'-triphosphate => 7,8-Dihydroneopterin. 7,8-Dihydroneopterin 3'-triphosphate + 3 H2O <=> 7,8-Dihydroneopterin + 3 Orthophosphate (R04620, EC 3.1.3.1). Catalysed by alkaline phosphatase: 112560047, 112560048, 112560557, 112558268, 112558269, 112555578.
7. 7,8-Dihydroneopterin => 6-(Hydroxymethyl)-7,8-dihydropterin. Reaction R03504. No gene is listed for this step.
8. 6-(Hydroxymethyl)-7,8-dihydropterin => 6-Hydroxymethyl-7,8-dihydropterin diphosphate. Reaction R03503. No gene is listed for this step.
9. From the product of step 7: 6-(Hydroxymethyl)-7,8-dihydropterin => Dihydropteroate. Reaction R03066. No gene is listed for this step.
10. From the product of step 8: 6-Hydroxymethyl-7,8-dihydropterin diphosphate => Dihydropteroate. Reaction R03067. No gene is listed for this step.
11. Dihydropteroate => Dihydrofolate. ATP + Dihydropteroate + L-Glutamate <=> ADP + Orthophosphate + Dihydrofolate (R02237, EC 6.3.2.17). Catalysed by folylpolyglutamate synthase: 112575512, 112575513, 112575514.
12. Dihydrofolate <=> Tetrahydrofolate. Tetrahydrofolate + NAD+ <=> Dihydrofolate + NADH + H+ (R00936, EC 1.5.1.3). Catalysed by dihydrofolate reductase: 112562307, 112570488. Alternatively: Tetrahydrofolate + NADP+ <=> Dihydrofolate + NADPH + H+ (R00939, EC 1.5.1.3). Catalysed by dihydrofolate reductase: 112562307, 112570488.

Further reactions:
7,8-Dihydroneopterin 3'-triphosphate => 6-Carboxy-5,6,7,8-tetrahydropterin. 7,8-Dihydroneopterin 3'-triphosphate + H2O <=> 6-Carboxy-5,6,7,8-tetrahydropterin + Acetaldehyde + Triphosphate (R09959, EC 4.1.2.50). Catalysed by 6-pyruvoyltetrahydropterin/6-carboxytetrahydropterin synthase: 112554183.
Dihydrofolate <=> Folate. Dihydrofolate + NAD+ <=> Folate + NADH + H+ (R02235, EC 1.5.1.3). Catalysed by dihydrofolate reductase: 112562307, 112570488.
Folate => Tetrahydrofolate. Tetrahydrofolate + 2 NAD+ <=> Folate + 2 NADH + 2 H+ (R00937, EC 1.5.1.3). Catalysed by dihydrofolate reductase: 112562307, 112570488.
Tetrahydrofolate <=> THF-L-glutamate. ATP + Tetrahydrofolate + L-Glutamate <=> ADP + Orthophosphate + THF-L-glutamate (R00942, EC 6.3.2.17). Catalysed by folylpolyglutamate synthase: 112575512, 112575513, 112575514.
Folate => Tetrahydrofolate. Tetrahydrofolate + 2 NADP+ <=> Folate + 2 NADPH + 2 H+ (R00940, EC 1.5.1.3). Catalysed by dihydrofolate reductase: 112562307, 112570488.
Dihydrofolate <=> Folate. Dihydrofolate + NADP+ <=> Folate + NADPH + H+ (R02236, EC 1.5.1.3). Catalysed by dihydrofolate reductase: 112562307, 112570488.
6-Pyruvoyltetrahydropterin => 6-Lactoyl-5,6,7,8-tetrahydropterin. 6-Lactoyl-5,6,7,8-tetrahydropterin + NADP+ <=> 6-Pyruvoyltetrahydropterin + NADPH + H+ (R04285, EC 1.1.1.184). Catalysed by carbonyl reductase 1: 112560870, 112560871.
6-Lactoyl-5,6,7,8-tetrahydropterin => Tetrahydrobiopterin. Tetrahydrobiopterin + NADP+ <=> 6-Lactoyl-5,6,7,8-tetrahydropterin + NADPH + H+ (R01813, EC 1.1.1.153). Catalysed by sepiapterin reductase: 112564120.
Tetrahydrobiopterin => 4a-Hydroxytetrahydrobiopterin. L-Phenylalanine + Tetrahydrobiopterin + Oxygen <=> L-Tyrosine + 4a-Hydroxytetrahydrobiopterin (R07211, EC 1.14.16.1). Catalysed by phenylalanine-4-hydroxylase: 112565793.
4a-Hydroxytetrahydrobiopterin => Dihydrobiopterin. 4a-Hydroxytetrahydrobiopterin <=> Dihydrobiopterin + H2O (R04734, EC 4.2.1.96). Catalysed by 4a-hydroxytetrahydrobiopterin dehydratase: 112567743.
Dihydrobiopterin <=> Tetrahydrobiopterin. Dihydrobiopterin + NADH + H+ <=> Tetrahydrobiopterin + NAD+ (R01793, EC 1.5.1.34). Catalysed by dihydropteridine reductase: 112563865.
Tetrahydrobiopterin => 4a-Hydroxytetrahydrobiopterin. L-Tyrosine + Tetrahydrobiopterin + Oxygen <=> 3,4-Dihydroxy-L-phenylalanine + 4a-Hydroxytetrahydrobiopterin (R07212, EC 1.14.16.2). Catalysed by tyrosine 3-monooxygenase: 112566735.
Tetrahydrobiopterin => 4a-Hydroxytetrahydrobiopterin. L-Tryptophan + Tetrahydrobiopterin + Oxygen <=> 5-Hydroxy-L-tryptophan + 4a-Hydroxytetrahydrobiopterin (R07213, EC 1.14.16.4). Catalysed by tryptophan 5-monooxygenase: 112566861.
Dihydrobiopterin <=> Tetrahydrobiopterin. Dihydrobiopterin + NADPH + H+ <=> Tetrahydrobiopterin + NADP+ (R01794, EC 1.5.1.34). Catalysed by dihydropteridine reductase: 112563865.
7,8-Dihydrobiopterin => Tetrahydrobiopterin. Tetrahydrobiopterin + NADP+ <=> 7,8-Dihydrobiopterin + NADPH + H+ (R11765, EC 1.5.1.3). Catalysed by dihydrofolate reductase: 112562307, 112570488.
Sepiapterin => 7,8-Dihydrobiopterin. 7,8-Dihydrobiopterin + NADP+ <=> Sepiapterin + NADPH + H+ (R02975, EC 1.1.1.153, 1.1.1.184). Catalysed by sepiapterin reductase: 112564120; carbonyl reductase 1: 112560870, 112560871.
6-Pyruvoyltetrahydropterin => 6-(1'-Hydroxy-2'-oxopropyl)-tetrahydropterin. 6-(1'-Hydroxy-2'-oxopropyl)-tetrahydropterin + NADP+ <=> 6-Pyruvoyltetrahydropterin + NADPH + H+ (R11763, EC 1.1.1.153). Catalysed by sepiapterin reductase: 112564120.
Molybdoenzyme molybdenum cofactor => Thio-molybdenum cofactor. Molybdoenzyme molybdenum cofactor + L-Cysteine + Reduced acceptor + H+ <=> Thio-molybdenum cofactor + L-Alanine + H2O + Acceptor (R11583, EC 2.8.1.9). Catalysed by molybdenum cofactor sulfurtransferase: 112556609.
THF-polyglutamate <=> THF-polyglutamate. ATP + THF-polyglutamate(n) + L-Glutamate <=> ADP + Orthophosphate + THF-polyglutamate(n+1) (R04241, EC 6.3.2.17). Catalysed by folylpolyglutamate synthase: 112575512, 112575513, 112575514.
THF-polyglutamate => Tetrahydrofolate. THF-polyglutamate + (n-1) H2O <=> Tetrahydrofolate + (n-1) L-Glutamate (R04242, EC 3.4.19.9). Catalysed by gamma-glutamyl hydrolase: 112561388.

Modules complete in this genome:
Tetrahydrobiopterin biosynthesis, GTP => BH4 (M00842)
Molybdenum cofactor biosynthesis, GTP => molybdenum cofactor (M00880)
